Organism: Roseivivax lentus. Proteins placed by automatic annotation (unreviewed entries).

Member: glucosamine-1-phosphate N-acetyltransferase (EC 2.3.1.157); UDP-N-acetylglucosamine diphosphorylase (EC 2.7.7.23). Genes: glmU (SAMN05421759_102469, A0A1N7L8D8)
  alpha-D-glucosamine 1-phosphate + acetyl-CoA = N-acetyl-alpha-D-glucosamine 1-phosphate + CoA + H(+) [RHEA:13725]
  N-acetyl-alpha-D-glucosamine 1-phosphate + UTP + H(+) = UDP-N-acetyl-alpha-D-glucosamine + diphosphate [RHEA:13509]

Pathway: LPS lipid A biosynthesis (bacterial outer membrane biogenesis) in Roseivivax lentus.
